Cationic antimicrobial peptide (CAMP) resistance - Thioclava litoralis
KEGG pathway tlb01503
Organism: Thioclava litoralis (Prokaryotes > Bacteria > Alphaproteobacteria > Thioclava)
Projected from a reference pathway through KEGG orthologs, so not all of it need apply to this organism.
Only part of this genome's gene assignments is listed here.
Class: Human Diseases > Drug resistance: antimicrobial

[Interactions and regulation (reference wiring, genes placed by orthology)]
- lpxA activates KDO2-lipid A.

[Genes]
- lpxA (RPE78_13130): UDP-N-acetylglucosamine acyltransferase [K00677; EC 2.3.1.129]
- RPE78_03795: efflux RND transporter periplasmic adaptor subunit [K03585]
- mprF (RPE78_14795): phosphatidylglycerol lysyltransferase [K14205; EC 2.3.2.3]
- mprF (RPE78_17060): phosphatidylglycerol lysyltransferase [K14205; EC 2.3.2.3]
